Organism: Pararhodobacter oceanensis. Proteins placed by automatic annotation (unreviewed entries).

Sub-pathway: menaquinol from 1,4-dihydroxy-2-naphthoate
Step 2 of 2: demethylmenaquinone methyltransferase (EC 2.1.1.163); 2-methoxy-6-polyprenyl-1,4-benzoquinol methylase (EC 2.1.1.201). Genes: ubiE (DDE20_13100, A0A2T8HSS0)
  a 2-demethylmenaquinol + S-adenosyl-L-methionine = a menaquinol + S-adenosyl-L-homocysteine + H(+) [RHEA:42640]
  a 2-methoxy-6-(all-trans-polyprenyl)benzene-1,4-diol + S-adenosyl-L-methionine = a 5-methoxy-2-methyl-3-(all-trans-polyprenyl)benzene-1,4-diol + S-adenosyl-L-homocysteine + H(+) [RHEA:28286]

Pathway: menaquinone biosynthesis (quinol/quinone metabolism) in Pararhodobacter oceanensis.
